MapMan bin: Protein biosynthesis > translation initiation > eIF2A-eIF5B initiator tRNA carrier complex
Species: Oryza alta
Database: MapMan bin assignment (PLAZA 5.0)
Identifier: 17.4.3
Parent bin: Protein biosynthesis > translation initiation
Child terms with annotated genes: Protein biosynthesis > translation initiation > eIF2A-eIF5B initiator tRNA carrier complex > component eIF2A (2); Protein biosynthesis > translation initiation > eIF2A-eIF5B initiator tRNA carrier complex > Met-tRNA positioning component eIF5B (4)

Protein biosynthesis > translation initiation > eIF2A-eIF5B initiator tRNA carrier complex > component eIF2A (2):
GWHGAZTO019420, GWHGAZTO071055

Protein biosynthesis > translation initiation > eIF2A-eIF5B initiator tRNA carrier complex > Met-tRNA positioning component eIF5B (4):
- GWHGAZTO015189
- GWHGAZTO036482
- GWHGAZTO067037
- GWHGAZTO085381
